# Oxidative phosphorylation - Kangiella koreensis
KEGG pathway kko00190
Organism: Kangiella koreensis (Prokaryotes > Bacteria > other Gammaproteobacteria > Kangiella)
Genes are placed on KEGG's reference pathway by orthology. The organism may not use every step.
Class: Metabolism > Energy metabolism

[Reactions]
Succinate + Quinone => Fumarate + Hydroquinone. Quinone + Succinate <=> Hydroquinone + Fumarate (R02164, EC 1.3.5.1). Catalysed by succinate dehydrogenase flavoprotein subunit: Kkor_1543; succinate dehydrogenase iron-sulfur subunit: Kkor_1542; succinate dehydrogenase cytochrome b subunit: Kkor_1545; succinate dehydrogenase membrane anchor subunit: Kkor_1544.
Ubiquinone + NADH + H+ => Ubiquinol + NAD+. Ubiquinone + NADH + H+ + 4 H+ <=> Ubiquinol + NAD+ + 4 H+ (R11945, EC 7.1.1.2). Catalysed by NADH-quinone oxidoreductase subunit A: Kkor_0289; NADH-quinone oxidoreductase subunit B: Kkor_0290; NADH-quinone oxidoreductase subunit C: Kkor_0291; NADH-quinone oxidoreductase subunit D: Kkor_0292; NADH-quinone oxidoreductase subunit E: Kkor_0293; NADH-quinone oxidoreductase subunit F: Kkor_0294; NADH-quinone oxidoreductase subunit G: Kkor_0295; NADH-quinone oxidoreductase subunit H: Kkor_0296; NADH-quinone oxidoreductase subunit I: Kkor_0297; NADH-quinone oxidoreductase subunit J: Kkor_0298; NADH-quinone oxidoreductase subunit K: Kkor_0299; NADH-quinone oxidoreductase subunit L: Kkor_0300; NADH-quinone oxidoreductase subunit M: Kkor_0301; NADH-quinone oxidoreductase subunit N: Kkor_0302.

[Other genes on the map]
Kkor_0667: ubiquinol-cytochrome c reductase, iron-sulfur subunit [K00411; EC 7.1.1.8]
Kkor_1289: ubiquinol-cytochrome c reductase, iron-sulfur subunit [K00411; EC 7.1.1.8]
Kkor_0668: cytochrome b/b6 domain protein [K00412]
Kkor_0669: cytochrome c1 [K00413]
Kkor_2332: protoheme IX farnesyltransferase [K02257; EC 2.5.1.141]
Kkor_0281: cytochrome c oxidase subunit III [K02276; EC 7.1.1.9]
Kkor_0279: cytochrome c oxidase, subunit I [K02274; EC 7.1.1.9]
Kkor_0278: cytochrome c oxidase, subunit II [K02275; EC 7.1.1.9]
Kkor_0280: cytochrome c oxidase assembly protein CtaG/Cox11 [K02258]
Kkor_2333: cytochrome oxidase assembly [K02259; EC 1.17.99.9]
Kkor_0534: cytochrome c oxidase, cbb3-type, subunit I [K00404; EC 7.1.1.9]
Kkor_0535: cytochrome c oxidase, cbb3-type, subunit II [K00405]
Kkor_0536: Cbb3-type cytochrome oxidase component [K00407]
Kkor_0537: cytochrome c oxidase, cbb3-type, subunit III [K00406]
Kkor_1725: cytochrome bd ubiquinol oxidase subunit I [K00425; EC 7.1.1.7]
Kkor_1724: cytochrome d ubiquinol oxidase, subunit II [K00426; EC 7.1.1.7]
Kkor_0158: cytochrome c class I [K08738]
Kkor_2630: ATP synthase F1, alpha subunit [K02111; EC 7.1.2.2, 7.2.2.1]
Kkor_2628: ATP synthase F1, beta subunit [K02112; EC 7.1.2.2, 7.2.2.1]
Kkor_2629: ATP synthase F1, gamma subunit [K02115]
Kkor_2631: ATP synthase F1, delta subunit [K02113]
Kkor_2627: ATP synthase F1, epsilon subunit [K02114]
Kkor_2634: ATP synthase F0, A subunit [K02108]
Kkor_2632: ATP synthase F0, B subunit [K02109]
Kkor_2633: ATP synthase F0, C subunit [K02110]
Kkor_0596: Inorganic diphosphatase [K01507; EC 3.6.1.1]
Kkor_0883: Polyphosphate kinase [K00937; EC 2.7.4.1]

[Compounds on the reference map, across all species]
H2O; ATP; NAD+; NADH; Oxygen; ADP; Orthophosphate; Diphosphate; Succinate; H+; Fumarate; Triphosphate

[Modules complete in this genome]
Cytochrome c oxidase, cbb3-type (M00156)
NADH:quinone oxidoreductase, prokaryotes (M00144)
Succinate dehydrogenase, prokaryotes (M00149)
Cytochrome bc1 complex respiratory unit (M00151)
Cytochrome c oxidase, prokaryotes (M00155)
F-type ATPase, prokaryotes and chloroplasts (M00157)
